Organism: Brachypodium distachyon
Source: MapMan bin assignment (PLAZA 5.0)

Genes assigned to this bin (1):
- LOC100836773 (protein ELC-like)

MapMan bin: Vesicle trafficking > endocytic trafficking > ESCRT-mediated sorting > ESCRT-I complex > component VPS23
Identifier: 22.4.1.1.1
Parent bin: Vesicle trafficking > endocytic trafficking > ESCRT-mediated sorting > ESCRT-I complex
